One subsystem of SRR22360832_bin.23 (ParkinsonLab/Chicken_microbiome), a genome-scale metabolic model of Candidatus Scatosoma pullistercoris: 13 reactions and 2 genes.

1. Ribulose Phosphate 3 Epimerase, EC 5.1.3.1
   L-ribulose-5-phosphate ⇌ L-Xylulose 5-phosphate  (cytosol)
   Genes: k141_114577_3734_4384

2. D-ribose-5-phosphate aldose-ketose-isomerase, EC 5.3.1.6
   ribose-5-phosphate ⇌ D-Ribulose5-phosphate  (cytosol)

3. D-Ribulose-5-phosphate 3-epimerase, EC 5.1.3.1
   D-Ribulose5-phosphate ⇌ D-Xylulose5-phosphate  (cytosol)
   Genes: k141_114577_3734_4384

4. D-Fructose 6-phosphate:D-glyceraldehyde-3-phosphate glycolaldehyde transferase, EC 2.2.1.1
   D-fructose-6-phosphate + Glyceraldehyde3-phosphate ⇌ D-Xylulose5-phosphate + D-Erythrose4-phosphate  (cytosol)
   Genes: k141_186721_14858_12858

5. Sedoheptulose-7-phosphate:D-glyceraldehyde-3-phosphate glycolaldehyde transferase, EC 2.2.1.1
   Glyceraldehyde3-phosphate + Sedoheptulose7-phosphate ⇌ ribose-5-phosphate + D-Xylulose5-phosphate  (cytosol)
   Genes: k141_186721_14858_12858

6. sedoheptulose-7-phosphate:D-glyceraldehyde-3-phosphate glycolaldehydetransferase, EC 2.2.1.1
   ribose-5-phosphate + Aminofructose 6-phosphate ⇌ Sedoheptulose7-phosphate + Iminoerythrose 4-phosphate  (cytosol)
   Genes: k141_186721_14858_12858

7. D-Sedoheptulose-7-phosphate:thiamin diphosphate glycolaldehydetransferase, EC 2.2.1.1
   Sedoheptulose7-phosphate + TPP ⇌ ribose-5-phosphate + 2-(1,2-Dihydroxyethyl)-TPP  (cytosol)
   Genes: k141_186721_14858_12858

8. D-xylulose-5-phosphate:thiamin diphosphate glycolaldehydetransferase, EC 2.2.1.1
   D-Xylulose5-phosphate + TPP ⇌ Glyceraldehyde3-phosphate + 2-(1,2-Dihydroxyethyl)-TPP  (cytosol)
   Genes: k141_186721_14858_12858

9. Sedoheptulose-7-phosphate:D-glyceraldehyde-3-phosphate glycolaldehyde transferase, EC 2.2.1.1
   Glyceraldehyde3-phosphate + Sedoheptulose7-phosphate ⇌ D-Xylulose5-phosphate + alpha-D-Ribose 5-phosphate  (cytosol)
   Genes: k141_186721_14858_12858

10. beta-D-Fructose 6-phosphate:D-glyceraldehyde-3-phosphate glycolaldehyde transferase, EC 2.2.1.1
   Glyceraldehyde3-phosphate + 6-O-phosphonato-beta-D-fructofuranose ⇌ D-Xylulose5-phosphate + D-Erythrose4-phosphate  (cytosol)
   Genes: k141_186721_14858_12858

11. D-ribose-5-phosphate aldose-ketose-isomerase, EC 5.3.1.6
   alpha-D-Ribose 5-phosphate ⇌ D-Ribulose5-phosphate  (cytosol)

12. sedoheptulose-7-phosphate:D-glyceraldehyde-3-phosphate glycolaldehydetransferase, EC 2.2.1.1
   Aminofructose 6-phosphate + alpha-D-Ribose 5-phosphate ⇌ Sedoheptulose7-phosphate + Iminoerythrose 4-phosphate  (cytosol)
   Genes: k141_186721_14858_12858

13. D-Sedoheptulose-7-phosphate:thiamin diphosphate glycolaldehydetransferase, EC 2.2.1.1
   Sedoheptulose7-phosphate + TPP ⇌ 2-(1,2-Dihydroxyethyl)-TPP + alpha-D-Ribose 5-phosphate  (cytosol)
   Genes: k141_186721_14858_12858

Genes: k141_186721_14858_12858, k141_114577_3734_4384

Subsystem: pentose phosphate pathway (non-oxidative branch)